A KEGG organism pathway
Organism: Miniopterus natalensis (Natal long-fingered bat) (Eukaryotes > Animals > Mammals > Chiroptera)
Genes are placed on KEGG's reference pathway by orthology. The organism may not use every step.

Reaction sequence 1:
Step 1: Uracil <=> 5,6-Dihydrouracil. 5,6-Dihydrouracil + NADP+ <=> Uracil + NADPH + H+ (R00978, EC 1.3.1.2). Catalysed by dihydropyrimidine dehydrogenase (NADP+): DPYD (107530660).
Step 2: 5,6-Dihydrouracil <=> 3-Ureidopropionate. 5,6-Dihydrouracil + H2O <=> 3-Ureidopropionate (R02269, EC 3.5.2.2). Catalysed by dihydropyrimidinase: DPYS (107546014).
Step 3: 3-Ureidopropionate => beta-Alanine. 3-Ureidopropionate + H2O <=> beta-Alanine + CO2 + Ammonia (R00905, EC 3.5.1.6). Catalysed by beta-ureidopropionase: UPB1 (107530475).
Step 4: New starting compound: Thymine <=> (R)-5,6-Dihydrothymine. (R)-5,6-Dihydrothymine + NADP+ <=> Thymine + NADPH + H+ (R01415, EC 1.3.1.2). Catalysed by dihydropyrimidine dehydrogenase (NADP+): DPYD.
Step 5: (R)-5,6-Dihydrothymine <=> (R)-3-Ureidoisobutyrate. (R)-5,6-Dihydrothymine + H2O <=> (R)-3-Ureidoisobutyrate (R03055, EC 3.5.2.2). Catalysed by dihydropyrimidinase: DPYS.
Step 6: (R)-3-Ureidoisobutyrate => (R)-3-Amino-2-methylpropanoate. (R)-3-Ureidoisobutyrate + H2O <=> (R)-3-Amino-2-methylpropanoate + CO2 + Ammonia (R04666, EC 3.5.1.6). Catalysed by beta-ureidopropionase: UPB1.

Reaction sequence 2:
Step 1: UMP <=> UDP. ATP + UMP <=> ADP + UDP (R00158, EC 2.7.4.14). Catalysed by UMP-CMP kinase: CMPK1 (107526744); UMP-CMP kinase 2, mitochondrial: CMPK2 (107526677).
Step 2: UDP <=> UTP. ATP + UDP <=> ADP + UTP (R00156, EC 2.7.4.6). Catalysed by nucleoside-diphosphate kinase: 107527899, NME7 (107529084), NME6 (107529420), NME1 (107529829), NME2 (107529830), NME3 (107533400), NME4 (107545461); adenylate/nucleoside-diphosphate kinase: AK9 (107540727).
Step 3: UTP => CTP. ATP + UTP + Ammonia <=> ADP + Orthophosphate + CTP (R00571, EC 6.3.4.2). Catalysed by CTP synthase: CTPS1 (107531180), CTPS2 (107535653). Alternatively: ATP + UTP + L-Glutamine + H2O <=> ADP + Orthophosphate + CTP + L-Glutamate (R00573, EC 6.3.4.2). Catalysed by CTP synthase: CTPS1, CTPS2.
Step 4: CTP <=> CDP. ATP + CDP <=> ADP + CTP (R00570, EC 2.7.4.6). Catalysed by nucleoside-diphosphate kinase: 107527899, NME7, NME6, NME1, NME2, NME3, NME4; adenylate/nucleoside-diphosphate kinase: AK9.

Reaction sequence 3:
Step 1: ADP => dADP. dADP + Thioredoxin disulfide + H2O <=> Thioredoxin + ADP (R02017, EC 1.17.4.1). Catalysed by ribonucleoside-diphosphate reductase subunit M1: RRM1 (107544172); ribonucleoside-diphosphate reductase subunit M2: RRM2B (107526144), RRM2 (107526638).
Step 2: dADP => dATP. ATP + dADP <=> ADP + dATP (R01137, EC 2.7.4.6). Catalysed by nucleoside-diphosphate kinase: 107527899, NME7, NME6, NME1, NME2, NME3, NME4; adenylate/nucleoside-diphosphate kinase: AK9.
Step 3: New starting compound: GDP => dGDP. dGDP + Thioredoxin disulfide + H2O <=> GDP + Thioredoxin (R02019, EC 1.17.4.1). Catalysed by ribonucleoside-diphosphate reductase subunit M1: RRM1; ribonucleoside-diphosphate reductase subunit M2: RRM2B, RRM2.
Step 4: dGDP => dGTP. ATP + dGDP <=> ADP + dGTP (R01857, EC 2.7.4.6). Catalysed by nucleoside-diphosphate kinase: 107527899, NME7, NME6, NME1, NME2, NME3, NME4; adenylate/nucleoside-diphosphate kinase: AK9.
Step 5: New starting compound: CDP => dCDP. dCDP + Thioredoxin disulfide + H2O <=> Thioredoxin + CDP (R02024, EC 1.17.4.1). Catalysed by ribonucleoside-diphosphate reductase subunit M1: RRM1; ribonucleoside-diphosphate reductase subunit M2: RRM2B, RRM2.
Step 6: dCDP <=> dCTP. ATP + dCDP <=> ADP + dCTP (R02326, EC 2.7.4.6). Catalysed by nucleoside-diphosphate kinase: 107527899, NME7, NME6, NME1, NME2, NME3, NME4; adenylate/nucleoside-diphosphate kinase: AK9.
Step 7: New starting compound: UDP => dUDP. dUDP + Thioredoxin disulfide + H2O <=> Thioredoxin + UDP (R02018, EC 1.17.4.1). Catalysed by ribonucleoside-diphosphate reductase subunit M1: RRM1; ribonucleoside-diphosphate reductase subunit M2: RRM2B, RRM2.
Step 8: dUDP <=> dUTP. ATP + dUDP <=> ADP + dUTP (R02331, EC 2.7.4.6). Catalysed by nucleoside-diphosphate kinase: 107527899, NME7, NME6, NME1, NME2, NME3, NME4; adenylate/nucleoside-diphosphate kinase: AK9.

Reaction sequence 4:
Step 1: L-Glutamine => Carbamoyl phosphate. 2 ATP + L-Glutamine + HCO3- + H2O <=> 2 ADP + Orthophosphate + L-Glutamate + Carbamoyl phosphate (R00575, EC 6.3.5.5). Catalysed by carbamoyl-phosphate synthase / aspartate carbamoyltransferase / dihydroorotase: CAD (107534438).
Step 2: Carbamoyl phosphate => N-Carbamoyl-L-aspartate. Carbamoyl phosphate + L-Aspartate <=> Orthophosphate + N-Carbamoyl-L-aspartate (R01397, EC 2.1.3.2). Catalysed by carbamoyl-phosphate synthase / aspartate carbamoyltransferase / dihydroorotase: CAD.
Step 3: N-Carbamoyl-L-aspartate <=> (S)-Dihydroorotate. (S)-Dihydroorotate + H2O <=> N-Carbamoyl-L-aspartate (R01993, EC 3.5.2.3). Catalysed by carbamoyl-phosphate synthase / aspartate carbamoyltransferase / dihydroorotase: CAD.
Step 4: (S)-Dihydroorotate <=> Orotate. (S)-Dihydroorotate + Quinone <=> Orotate + Hydroquinone (R01868, EC 1.3.5.2). Catalysed by dihydroorotate dehydrogenase: DHODH (107524171).
Step 5: Orotate + 5-Phospho-alpha-D-ribose 1-diphosphate <=> Orotidine 5'-phosphate. Orotidine 5'-phosphate + Diphosphate <=> Orotate + 5-Phospho-alpha-D-ribose 1-diphosphate (R01870, EC 2.4.2.10). Catalysed by uridine monophosphate synthetase: UMPS (107527248).
Step 6: Orotidine 5'-phosphate => UMP. Orotidine 5'-phosphate <=> UMP + CO2 (R00965, EC 4.1.1.23). Catalysed by uridine monophosphate synthetase: UMPS.

Reaction sequence 5 (genes listed for only part of it):
Step 1: UDP => dUDP. Reaction R02018 (RRM1, RRM2B, RRM2), as in step 7 of reaction sequence 3.
Step 2: dUDP <=> dUTP. Reaction R02331 (107527899, NME7, NME6, NME1, NME2, NME3, NME4, AK9), as in step 8 of reaction sequence 3.
Step 3: dUTP => dUMP. dUTP + H2O <=> dUMP + Diphosphate (R02100, EC 3.6.1.23). Catalysed by dUTP diphosphatase: DUT (107535615).
Step 4: dUMP => dTMP. Reaction R02101 or R06613. No gene is listed for this step.
Step 5: dTMP => dTDP. ATP + dTMP <=> ADP + dTDP (R02094, EC 2.7.4.9). Catalysed by dTMP kinase: DTYMK (107530051).
Step 6: dTDP <=> dTTP. ATP + dTDP <=> ADP + dTTP (R02093, EC 2.7.4.6). Catalysed by nucleoside-diphosphate kinase: 107527899, NME7, NME6, NME1, NME2, NME3, NME4; adenylate/nucleoside-diphosphate kinase: AK9.

Further reactions:
  UMP => Uridine. UMP + H2O <=> Uridine + Orthophosphate (R00963, EC 3.1.3.5). Catalysed by 5'-nucleotidase: NT5C (107536575), NT5C2 (107542576), NT5C1A (107542613), 107546367; 5'-nucleotidase: NT5E (107532829).
  Uridine => UMP. ATP + Uridine <=> ADP + UMP (R00964, EC 2.7.1.48). Catalysed by uridine kinase: UCK1 (107524641), UCKL1 (107529478), UCK2 (107543210).
  Uridine => UMP. UTP + Uridine <=> UDP + UMP (R00967). Catalysed by uridine kinase: UCK1, UCKL1, UCK2.
  Uridine => UMP. GTP + Uridine <=> GDP + UMP (R00968, EC 2.7.1.48). Catalysed by uridine kinase: UCK1, UCKL1, UCK2.
  Uridine => UMP. ITP + Uridine <=> IDP + UMP (R00970). Catalysed by uridine kinase: UCK1, UCKL1, UCK2.
  Uridine <=> Uracil. Uridine + Orthophosphate <=> Uracil + alpha-D-Ribose 1-phosphate (R01876, EC 2.4.2.3). Catalysed by uridine phosphorylase: UPP1 (107526016), UPP2 (107545170).
  Uridine => UMP. dGTP + Uridine <=> dGDP + UMP (R01880). Catalysed by uridine kinase: UCK1, UCKL1, UCK2.
  Uridine => UMP. dTTP + Uridine <=> dTDP + UMP (R02097). Catalysed by uridine kinase: UCK1, UCKL1, UCK2.
  Uridine => UMP. dCTP + Uridine <=> dCDP + UMP (R02327). Catalysed by uridine kinase: UCK1, UCKL1, UCK2.
  Uridine => UMP. dUTP + Uridine <=> dUDP + UMP (R02332). Catalysed by uridine kinase: UCK1, UCKL1, UCK2.
  UDP => UMP. UDP + H2O <=> UMP + Orthophosphate (R00155, EC 3.6.1.5, 3.6.1.6). Catalysed by apyrase: ENTPD3 (107524290), ENTPD8 (107536184), ENTPD1 (107542634); ectonucleoside triphosphate diphosphohydrolase 5/6: ENTPD5 (107533484), ENTPD6 (107541889); soluble calcium-activated nucleotidase 1: CANT1 (107532051); ectonucleoside triphosphate diphosphohydrolase 4: ENTPD4 (107536083).
  dUMP => dUDP. ATP + dUMP <=> ADP + dUDP (R02098, EC 2.7.4.9). Catalysed by dTMP kinase: DTYMK.
  dUMP => Deoxyuridine. dUMP + H2O <=> Deoxyuridine + Orthophosphate (R02102, EC 3.1.3.5, 3.1.3.89). Catalysed by 5'-nucleotidase: NT5C, NT5C2, NT5C1A, 107546367; 5'-deoxynucleotidase: HDDC2 (107537022); 5'-nucleotidase: NT5E.
  Deoxyuridine => dUMP. ATP + Deoxyuridine <=> ADP + dUMP (R02099, EC 2.7.1.21). Catalysed by thymidine kinase: TK1 (107532011), TK2 (107537195).
  Deoxyuridine <=> Uracil. Deoxyuridine + Orthophosphate <=> Uracil + 2-Deoxy-D-ribose 1-phosphate (R02484, EC 2.4.2.3, 2.4.2.4). Catalysed by uridine phosphorylase: UPP1, UPP2; thymidine phosphorylase: TYMP (107536035).
  dTMP => Thymidine. dTMP + H2O <=> Thymidine + Orthophosphate (R01569, EC 3.1.3.5, 3.1.3.89). Catalysed by 5'-nucleotidase: NT5C, NT5C2, NT5C1A, 107546367; 5'-deoxynucleotidase: HDDC2; 5'-nucleotidase: NT5E.
  Thymidine => dTMP. ATP + Thymidine <=> ADP + dTMP (R01567, EC 2.7.1.21). Catalysed by thymidine kinase: TK1, TK2.
  Thymidine <=> Thymine + 2-Deoxy-D-ribose 1-phosphate. Thymidine + Orthophosphate <=> Thymine + 2-Deoxy-D-ribose 1-phosphate (R01570, EC 2.4.2.4). Catalysed by thymidine phosphorylase: TYMP.
  dTDP => dTMP. dTDP + H2O <=> dTMP + Orthophosphate (R02092, EC 3.6.1.5). Catalysed by apyrase: ENTPD3, ENTPD8, ENTPD1.
  dTTP => dTDP. dTTP + H2O <=> dTDP + Orthophosphate (R02095, EC 3.6.1.5). Catalysed by apyrase: ENTPD3, ENTPD8, ENTPD1.
  dTTP => dTMP. dTTP + H2O <=> dTMP + Diphosphate (R11323, EC 3.6.1.9, 3.6.1.-). Catalysed by ectonucleotide pyrophosphatase/phosphodiesterase family member 1/3: ENPP1 (107530933), ENPP3 (107530963); putative bifunctional nucleoside triphosphate pyrophosphatase / methyltransferase: ASMTL (107543959).
  UTP => UDP. UTP + H2O <=> UDP + Orthophosphate (R00159, EC 3.6.1.5). Catalysed by apyrase: ENTPD3, ENTPD8, ENTPD1.
  UTP => UMP. UTP + H2O <=> UMP + Diphosphate (R00662, EC 3.6.1.9, 3.6.1.-). Catalysed by ectonucleotide pyrophosphatase/phosphodiesterase family member 1/3: ENPP1, ENPP3; putative bifunctional nucleoside triphosphate pyrophosphatase / methyltransferase: ASMTL.
  CTP => CMP. CTP + H2O <=> CMP + Diphosphate (R00515, EC 3.6.1.9, 3.6.1.-). Catalysed by ectonucleotide pyrophosphatase/phosphodiesterase family member 1/3: ENPP1, ENPP3; putative bifunctional nucleoside triphosphate pyrophosphatase / methyltransferase: ASMTL.
  Cytidine => CMP. ATP + Cytidine <=> ADP + CMP (R00513, EC 2.7.1.48). Catalysed by uridine kinase: UCK1, UCKL1, UCK2.
  CMP => Cytidine. CMP + H2O <=> Cytidine + Orthophosphate (R00511, EC 3.1.3.5, 3.1.3.91). Catalysed by 5'-nucleotidase: NT5C, NT5C2, NT5C1A, 107546367; 5'-nucleotidase: NT5E; 7-methylguanosine nucleotidase: NT5C3B (107538713), NT5C3A (107544423).
  Cytidine => CMP. UTP + Cytidine <=> UDP + CMP (R00516). Catalysed by uridine kinase: UCK1, UCKL1, UCK2.
  CMP <=> CDP. ATP + CMP <=> ADP + CDP (R00512, EC 2.7.4.14). Catalysed by UMP-CMP kinase: CMPK1; UMP-CMP kinase 2, mitochondrial: CMPK2.
  CDP => CMP. CDP + H2O <=> CMP + Orthophosphate (R00514, EC 3.6.1.5). Catalysed by apyrase: ENTPD3, ENTPD8, ENTPD1.
  dCTP => dCMP. dCTP + H2O <=> dCMP + Diphosphate (R01668, EC 3.6.1.12). Catalysed by dCTP diphosphatase: DCTPP1 (107545786).
  dCMP => dUMP. dCMP + H2O <=> dUMP + Ammonia (R01663, EC 3.5.4.12). Catalysed by dCMP deaminase: DCTD (107543075).
  dCMP => Deoxycytidine. dCMP + H2O <=> Deoxycytidine + Orthophosphate (R01664, EC 3.1.3.5, 3.1.3.89). Catalysed by 5'-nucleotidase: NT5C, NT5C2, NT5C1A, 107546367; 5'-deoxynucleotidase: HDDC2; 5'-nucleotidase: NT5E.
  Deoxycytidine => dCMP. ATP + Deoxycytidine <=> ADP + dCMP (R01666, EC 2.7.1.74). Catalysed by deoxycitidine/deoxyadenosine/deoxyguanosine kinase: DCK (107532650).
  dCMP <=> dCDP. ATP + dCMP <=> ADP + dCDP (R01665, EC 2.7.4.14). Catalysed by UMP-CMP kinase: CMPK1; UMP-CMP kinase 2, mitochondrial: CMPK2.
  2'-Deoxy-5-hydroxymethylcytidine-5'-diphosphate => 2'-Deoxy-5-hydroxymethylcytidine-5'-triphosphate. 2'-Deoxy-5-hydroxymethylcytidine-5'-diphosphate + ATP <=> 2'-Deoxy-5-hydroxymethylcytidine-5'-triphosphate + ADP (R00139, EC 2.7.4.6). Catalysed by nucleoside-diphosphate kinase: 107527899, NME7, NME6, NME1, NME2, NME3, NME4.
  Deoxycytidine => Deoxyuridine. Deoxycytidine + H2O <=> Deoxyuridine + Ammonia (R02485, EC 3.5.4.5). Catalysed by cytidine deaminase: CDA (107538380).
  Cytidine => CMP. GTP + Cytidine <=> GDP + CMP (R00517, EC 2.7.1.48). Catalysed by uridine kinase: UCK1, UCKL1, UCK2.
  Cytidine => CMP. dATP + Cytidine <=> dADP + CMP (R01548). Catalysed by uridine kinase: UCK1, UCKL1, UCK2.
  Cytidine => Uridine. Cytidine + H2O <=> Uridine + Ammonia (R01878, EC 3.5.4.5). Catalysed by cytidine deaminase: CDA.
  Cytidine => CMP. dGTP + Cytidine <=> dGDP + CMP (R02091). Catalysed by uridine kinase: UCK1, UCKL1, UCK2.
  Cytidine => CMP. dCTP + Cytidine <=> dCDP + CMP (R02371). Catalysed by uridine kinase: UCK1, UCKL1, UCK2.
  Cytidine => CMP. dUTP + Cytidine <=> dUDP + CMP (R02372). Catalysed by uridine kinase: UCK1, UCKL1, UCK2.
  CTP => CDP. CTP + H2O <=> CDP + Orthophosphate (R00569, EC 3.6.1.5). Catalysed by apyrase: ENTPD3, ENTPD8, ENTPD1.

This pathway is Pyrimidine metabolism - Miniopterus natalensis (Natal long-fingered bat).
KEGG pathway mna00240
Class: Metabolism > Nucleotide metabolism

Modules complete in this genome:
  Pyrimidine degradation, uracil => beta-alanine, thymine => 3-aminoisobutanoate (M00046)
  Pyrimidine ribonucleotide biosynthesis, UMP => UDP/UTP,CDP/CTP (M00052)
  Deoxyribonucleotide biosynthesis, ADP/GDP/CDP/UDP => dATP/dGTP/dCTP/dUTP (M00053)
